One subsystem of ecHepG2 (ecModels, ecHepG2), a genome-scale metabolic model of Homo sapiens: 76 reactions and 28 genes.

- 2 GSH + H2O2 → pmet_HMR_4120 in the extracellular. (arm), encoded by GPX7 or PRDX1 or PRDX6 or PRDX5 or GPX8 or PRDX3 or GPX4 or PRDX2 or GPX2 or GPX3 or GPX1.
- 4.1459e-07 prot_Q96SL4 + pmet_HMR_4120 → GSSG + 2 H2O in the extracellular. (No1), encoded by GPX7.
- 2.9026e-07 prot_Q06830 + pmet_HMR_4120 → GSSG + 2 H2O in the extracellular. (No2), encoded by PRDX1.
- 2.9026e-07 prot_P30041 + pmet_HMR_4120 → GSSG + 2 H2O in the extracellular. (No3), encoded by PRDX6.
- 2.9026e-07 prot_P30044 + pmet_HMR_4120 → GSSG + 2 H2O in the extracellular. (No4), encoded by PRDX5.
- 4.1459e-07 prot_Q8TED1 + pmet_HMR_4120 → GSSG + 2 H2O in the extracellular. (No5), encoded by GPX8.
- 2.9026e-07 prot_P30048 + pmet_HMR_4120 → GSSG + 2 H2O in the extracellular. (No6), encoded by PRDX3.
- 3.0525e-06 prot_P36969 + pmet_HMR_4120 → GSSG + 2 H2O in the extracellular. (No7), encoded by GPX4.
- 2.9026e-07 prot_P32119 + pmet_HMR_4120 → GSSG + 2 H2O in the extracellular. (No8), encoded by PRDX2.
- 4.1459e-07 prot_P18283 + pmet_HMR_4120 → GSSG + 2 H2O in the extracellular. (No9), encoded by GPX2.
- 4.1459e-07 prot_P22352 + pmet_HMR_4120 → GSSG + 2 H2O in the extracellular. (No10), encoded by GPX3.
- 4.1459e-07 prot_P07203 + pmet_HMR_4120 → GSSG + 2 H2O in the extracellular. (No11), encoded by GPX1.
- GSH + H2O → pmet_HMR_4176 in the extracellular. (arm), encoded by GGT5 or GGT1 or GGTLC2 or GGT7 or GGT2.
- 2.4155e-07 prot_P36269 + pmet_HMR_4176 → cys-gly + glutamate in the extracellular. (No1), encoded by GGT5.
- cys-gly + H2O → pmet_HMR_4329 in the extracellular. (arm), encoded by LAP3 or NPEPPS or ANPEP.
- 2.3481e-06 prot_P28838 + pmet_HMR_4329 → cysteine + glycine in the extracellular. (No1), encoded by LAP3.
- 1.9701e-06 prot_P55786 + pmet_HMR_4329 → cysteine + glycine in the extracellular. (No2), encoded by NPEPPS.
- 9.1676e-07 prot_P15144 + pmet_HMR_4329 → cysteine + glycine in the extracellular. (No3), encoded by ANPEP.
- 2.4155e-07 prot_P19440 + pmet_HMR_4176 → cys-gly + glutamate in the extracellular. (No2), encoded by GGT1.
- 2.4155e-07 prot_Q14390 + pmet_HMR_4176 → cys-gly + glutamate in the extracellular. (No3), encoded by GGTLC2.
- 2.4155e-07 prot_Q9UJ14 + pmet_HMR_4176 → cys-gly + glutamate in the extracellular. (No4), encoded by GGT7.
- 2.4155e-07 prot_P36268 + pmet_HMR_4176 → cys-gly + glutamate in the extracellular. (No5), encoded by GGT2.
- GSSG [cytosol] + H+ [cytosol] + NADH [cytosol] + 1.3228e-06 prot_P00390 [extracellular] → 2 GSH [cytosol] + NAD+ [cytosol]. (No1), encoded by GSR.
- 2 GSH + H2O2 → pmet_HMR_4116 in the cytosol. (arm), encoded by GPX7 or PRDX1 or PRDX6 or PRDX5 or GPX8 or PRDX3 or GPX4 or PRDX2 or GPX2 or GPX3 or GPX1.
- pmet_HMR_4116 [cytosol] + 4.1459e-07 prot_Q96SL4 [extracellular] → GSSG [cytosol] + 2 H2O [cytosol]. (No1), encoded by GPX7.
- pmet_HMR_4116 [cytosol] + 2.9026e-07 prot_Q06830 [extracellular] → GSSG [cytosol] + 2 H2O [cytosol]. (No2), encoded by PRDX1.
- 2.9026e-07 prot_P30041 [extracellular] + pmet_HMR_4116 [cytosol] → GSSG [cytosol] + 2 H2O [cytosol]. (No3), encoded by PRDX6.
- pmet_HMR_4116 [cytosol] + 2.9026e-07 prot_P30044 [extracellular] → GSSG [cytosol] + 2 H2O [cytosol]. (No4), encoded by PRDX5.
- pmet_HMR_4116 [cytosol] + 4.1459e-07 prot_Q8TED1 [extracellular] → GSSG [cytosol] + 2 H2O [cytosol]. (No5), encoded by GPX8.
- pmet_HMR_4116 [cytosol] + 2.9026e-07 prot_P30048 [extracellular] → GSSG [cytosol] + 2 H2O [cytosol]. (No6), encoded by PRDX3.
- pmet_HMR_4116 [cytosol] + 3.0525e-06 prot_P36969 [extracellular] → GSSG [cytosol] + 2 H2O [cytosol]. (No7), encoded by GPX4.
- pmet_HMR_4116 [cytosol] + 2.9026e-07 prot_P32119 [extracellular] → GSSG [cytosol] + 2 H2O [cytosol]. (No8), encoded by PRDX2.
- pmet_HMR_4116 [cytosol] + 4.1459e-07 prot_P18283 [extracellular] → GSSG [cytosol] + 2 H2O [cytosol]. (No9), encoded by GPX2.
- pmet_HMR_4116 [cytosol] + 4.1459e-07 prot_P22352 [extracellular] → GSSG [cytosol] + 2 H2O [cytosol]. (No10), encoded by GPX3.
- pmet_HMR_4116 [cytosol] + 4.1459e-07 prot_P07203 [extracellular] → GSSG [cytosol] + 2 H2O [cytosol]. (No11), encoded by GPX1.
- GSH + H2O → pmet_HMR_4175 in the cytosol. (arm), encoded by GGT5 or GGT1 or GGTLC2 or GGT7 or GGT2.
- pmet_HMR_4175 [cytosol] + 2.4155e-07 prot_P36269 [extracellular] → cys-gly [cytosol] + glutamate [cytosol]. (No1), encoded by GGT5.
- cys-gly + H2O → pmet_HMR_4328 in the cytosol. (arm), encoded by LAP3 or NPEPPS or ANPEP.
- pmet_HMR_4328 [cytosol] + 2.3481e-06 prot_P28838 [extracellular] → cysteine [cytosol] + glycine [cytosol]. (No1), encoded by LAP3.
- ATP + cysteine + glutamate → pmet_HMR_4324 in the cytosol. (arm), encoded by GCLC or GCLM.
- pmet_HMR_4324 [cytosol] + 3.3875e-05 prot_P48506 [extracellular] → ADP [cytosol] + gamma-glutamyl-cysteine [cytosol] + Pi [cytosol]. (No1), encoded by GCLC.
- ATP [cytosol] + gamma-glutamyl-cysteine [cytosol] + glycine [cytosol] + 1.7715e-05 prot_P48637 [extracellular] → ADP [cytosol] + GSH [cytosol] + Pi [cytosol]. (No1), encoded by GSS.
- alanine + GSH → pmet_HMR_8769 in the cytosol. (arm), encoded by GGT5 or GGT1 or GGT7.
- 2.4155e-07 prot_P36269 [extracellular] + pmet_HMR_8769 [cytosol] → (5-L-glutamyl)-L-amino acid [extracellular] + cys-gly [extracellular]. (No1), encoded by GGT5.
- (5-L-glutamyl)-L-amino acid → pmet_HMR_8770 in the extracellular. (arm), encoded by GGCT or GGACT.
- 1.5179e-05 prot_O75223 [extracellular] + pmet_HMR_8770 [extracellular] → 5-oxoproline [cytosol] + alanine [cytosol]. (No1), encoded by GGCT.
- 5-oxoproline [cytosol] + ATP [cytosol] + 2 H2O [cytosol] + 0.0023742 prot_O14841 [extracellular] → ADP [cytosol] + glutamate [cytosol] + Pi [cytosol]. (No1), encoded by OPLAH.
- 1.5179e-05 prot_Q9BVM4 [extracellular] + pmet_HMR_8770 [extracellular] → 5-oxoproline [cytosol] + alanine [cytosol]. (No2), encoded by GGACT.
- 2.4155e-07 prot_P19440 [extracellular] + pmet_HMR_8769 [cytosol] → (5-L-glutamyl)-L-amino acid [extracellular] + cys-gly [extracellular]. (No2), encoded by GGT1.
- 2.4155e-07 prot_Q9UJ14 [extracellular] + pmet_HMR_8769 [cytosol] → (5-L-glutamyl)-L-amino acid [extracellular] + cys-gly [extracellular]. (No3), encoded by GGT7.
- gamma-glutamyl-cysteine → pmet_HMR_4708 in the cytosol. (arm), encoded by GGCT or GGACT.
- pmet_HMR_4708 [cytosol] + 1.5179e-05 prot_O75223 [extracellular] → 5-oxoproline [cytosol] + cysteine [cytosol]. (No1), encoded by GGCT.
- pmet_HMR_4708 [cytosol] + 1.5179e-05 prot_Q9BVM4 [extracellular] → 5-oxoproline [cytosol] + cysteine [cytosol]. (No2), encoded by GGACT.
- pmet_HMR_4324 [cytosol] + 3.3875e-05 prot_P48507 [extracellular] → ADP [cytosol] + gamma-glutamyl-cysteine [cytosol] + Pi [cytosol]. (No2), encoded by GCLM.
- pmet_HMR_4328 [cytosol] + 1.9701e-06 prot_P55786 [extracellular] → cysteine [cytosol] + glycine [cytosol]. (No2), encoded by NPEPPS.
- pmet_HMR_4328 [cytosol] + 9.1676e-07 prot_P15144 [extracellular] → cysteine [cytosol] + glycine [cytosol]. (No3), encoded by ANPEP.
- pmet_HMR_4175 [cytosol] + 2.4155e-07 prot_P19440 [extracellular] → cys-gly [cytosol] + glutamate [cytosol]. (No2), encoded by GGT1.
- pmet_HMR_4175 [cytosol] + 2.4155e-07 prot_Q14390 [extracellular] → cys-gly [cytosol] + glutamate [cytosol]. (No3), encoded by GGTLC2.
- pmet_HMR_4175 [cytosol] + 2.4155e-07 prot_Q9UJ14 [extracellular] → cys-gly [cytosol] + glutamate [cytosol]. (No4), encoded by GGT7.
- pmet_HMR_4175 [cytosol] + 2.4155e-07 prot_P36268 [extracellular] → cys-gly [cytosol] + glutamate [cytosol]. (No5), encoded by GGT2.
- GSSG [mitochondria] + H+ [mitochondria] + NADH [mitochondria] + 1.3228e-06 prot_P00390 [extracellular] → 2 GSH [mitochondria] + NAD+ [mitochondria]. (No1), encoded by GSR.
- 2 GSH + H2O2 → pmet_HMR_4121 in the mitochondria. (arm), encoded by GPX7 or PRDX1 or PRDX6 or PRDX5 or GPX8 or PRDX3 or GPX4 or PRDX2 or GPX2 or GPX3 or GPX1.
- 4.1459e-07 prot_Q96SL4 [extracellular] + pmet_HMR_4121 [mitochondria] → GSSG [mitochondria] + 2 H2O [mitochondria]. (No1), encoded by GPX7.
- 2.9026e-07 prot_Q06830 [extracellular] + pmet_HMR_4121 [mitochondria] → GSSG [mitochondria] + 2 H2O [mitochondria]. (No2), encoded by PRDX1.
- 2.9026e-07 prot_P30041 [extracellular] + pmet_HMR_4121 [mitochondria] → GSSG [mitochondria] + 2 H2O [mitochondria]. (No3), encoded by PRDX6.
- 2.9026e-07 prot_P30044 [extracellular] + pmet_HMR_4121 [mitochondria] → GSSG [mitochondria] + 2 H2O [mitochondria]. (No4), encoded by PRDX5.
- 4.1459e-07 prot_Q8TED1 [extracellular] + pmet_HMR_4121 [mitochondria] → GSSG [mitochondria] + 2 H2O [mitochondria]. (No5), encoded by GPX8.
- 2.9026e-07 prot_P30048 [extracellular] + pmet_HMR_4121 [mitochondria] → GSSG [mitochondria] + 2 H2O [mitochondria]. (No6), encoded by PRDX3.
- 3.0525e-06 prot_P36969 [extracellular] + pmet_HMR_4121 [mitochondria] → GSSG [mitochondria] + 2 H2O [mitochondria]. (No7), encoded by GPX4.
- 2.9026e-07 prot_P32119 [extracellular] + pmet_HMR_4121 [mitochondria] → GSSG [mitochondria] + 2 H2O [mitochondria]. (No8), encoded by PRDX2.
- 4.1459e-07 prot_P18283 [extracellular] + pmet_HMR_4121 [mitochondria] → GSSG [mitochondria] + 2 H2O [mitochondria]. (No9), encoded by GPX2.
- 4.1459e-07 prot_P22352 [extracellular] + pmet_HMR_4121 [mitochondria] → GSSG [mitochondria] + 2 H2O [mitochondria]. (No10), encoded by GPX3.
- 4.1459e-07 prot_P07203 [extracellular] + pmet_HMR_4121 [mitochondria] → GSSG [mitochondria] + 2 H2O [mitochondria]. (No11), encoded by GPX1.
- formylglutathione [cytosol] + H+ [cytosol] + NADH [cytosol] + 5.4466e-07 prot_P11766 [extracellular] → hydroxymethylglutathione [cytosol] + NAD+ [cytosol]. (No1), encoded by ADH5.
- hydroxymethylglutathione [cytosol] + NAD+ [cytosol] + 1.5288e-07 prot_P11766 [extracellular] → formylglutathione [cytosol] + H+ [cytosol] + NADH [cytosol]. (reversible) (No1), encoded by ADH5.
- formylglutathione [cytosol] + H2O [cytosol] + 4.9374e-08 prot_P10768 [extracellular] → formate [cytosol] + GSH [cytosol]. (No1), encoded by ESD.

Genes: GSR, OPLAH, ADH5, ESD, GPX7, PRDX1, PRDX6, PRDX5, GPX8, PRDX3, GPX4, PRDX2, GPX2, GPX3, GPX1, GGT5, GGT1, GGTLC2, GGT7, GGT2, GCLC, GCLM, GSS, LAP3, NPEPPS, ANPEP, GGCT, GGACT

Subsystem: Glutathione metabolism